Organism: Cellulomonas hominis. Proteins placed by automatic annotation (unreviewed entries).

Sub-pathway: isopentenyl diphosphate from 1-deoxy-D-xylulose 5-phosphate
Step 2 of 6: 2-C-methyl-D-erythritol 4-phosphate cytidylyltransferase (EC 2.7.7.60). Genes: ispD (CHO01_15040, A0A511FEY5)
  2-C-methyl-D-erythritol 4-phosphate + CTP + H(+) = 4-CDP-2-C-methyl-D-erythritol + diphosphate [RHEA:13429]
Step 3 of 6: 4-(cytidine 5'-diphospho)-2-C-methyl-D-erythritol kinase (EC 2.7.1.148). Genes: ispE (CHO01_13480, A0A511FAF5)
  4-CDP-2-C-methyl-D-erythritol + ATP = 4-CDP-2-C-methyl-D-erythritol 2-phosphate + ADP + H(+) [RHEA:18437]
Step 4 of 6: 2-C-methyl-D-erythritol 2,4-cyclodiphosphate synthase (EC 4.6.1.12). Genes: ispF (CHO01_15050, A0A511FAV4)
  4-CDP-2-C-methyl-D-erythritol 2-phosphate = 2-C-methyl-D-erythritol 2,4-cyclic diphosphate + CMP [RHEA:23864]
Step 5 of 6: (E)-4-hydroxy-3-methylbut-2-enyl-diphosphate synthase (flavodoxin) (EC 1.17.7.3). Genes: gcpE (CHO01_07010, A0A511F8R0)
  (2E)-4-hydroxy-3-methylbut-2-enyl diphosphate + oxidized [flavodoxin] + H2O + 2 H(+) = 2-C-methyl-D-erythritol 2,4-cyclic diphosphate + reduced [flavodoxin] [RHEA:43604]
Step 6 of 6: 4-hydroxy-3-methylbut-2-enyl diphosphate reductase (EC 1.17.7.4). Genes: ispH (CHO01_08750, A0A511F907)
  isopentenyl diphosphate + 2 oxidized [2Fe-2S]-[ferredoxin] + H2O = (2E)-4-hydroxy-3-methylbut-2-enyl diphosphate + 2 reduced [2Fe-2S]-[ferredoxin] + 2 H(+) [RHEA:24488]
  dimethylallyl diphosphate + 2 oxidized [2Fe-2S]-[ferredoxin] + H2O = (2E)-4-hydroxy-3-methylbut-2-enyl diphosphate + 2 reduced [2Fe-2S]-[ferredoxin] + 2 H(+) [RHEA:24825]

Pathway: isopentenyl diphosphate biosynthesis via DXP pathway (isoprenoid biosynthesis) in Cellulomonas hominis.
